Organism: Zea mays M37W
Source: MaizeGDB_E2P2_M37W E2P2 pathway table (computationally predicted pathway/genome database)

Reaction steps:
1. malonyl-CoA + linoleoyl-CoA + H+ => (11Z,14Z)-3-oxoicosadienoyl-CoA + CO2 + coenzyme A (EC 2.3.1.199)
   enzyme: very-long-chain 3-oxoacyl-CoA synthase, encoded by Zm00032ab005250, Zm00032ab006640, Zm00032ab009410, Zm00032ab010830, Zm00032ab018950, Zm00032ab027260, Zm00032ab048160, Zm00032ab050170, Zm00032ab056460, Zm00032ab059230, Zm00032ab073720, Zm00032ab138200, Zm00032ab167820, Zm00032ab167830, Zm00032ab172680, Zm00032ab184640, Zm00032ab189170, Zm00032ab196480, Zm00032ab219830, Zm00032ab224500, Zm00032ab230430, Zm00032ab248910, Zm00032ab262270, Zm00032ab267600, Zm00032ab292320, Zm00032ab309070, Zm00032ab309410, Zm00032ab324570, Zm00032ab333630, Zm00032ab343600, Zm00032ab357400, Zm00032ab359540, Zm00032ab395960, Zm00032ab402250, Zm00032ab408940, Zm00032ab415770, Zm00032ab417060, Zm00032ab418870, Zm00032ab432420
2. (11Z,14Z)-3-oxoicosadienoyl-CoA + NADPH + H+ => (3R)-hydroxy-(11Z,14Z)-icosa-11,14-dienoyl-CoA + NADP+ (EC 1.1.1.330)
   enzyme: very-long-chain 3-oxoacyl-CoA reductase, encoded by Zm00032ab001250, Zm00032ab017510, Zm00032ab023470, Zm00032ab123220, Zm00032ab127470, Zm00032ab190160, Zm00032ab208120, Zm00032ab254470, Zm00032ab299290, Zm00032ab320950, Zm00032ab394500, Zm00032ab397340, Zm00032ab408550, Zm00032ab439760
3. (3R)-hydroxy-(11Z,14Z)-icosa-11,14-dienoyl-CoA => (2E, 11Z,14Z)-icosa-2,11,14-trienoyl-CoA + H2O (EC 4.2.1.134)
   enzyme: very-long-chain (3R)-3-hydroxyacyl-CoA dehydratase, encoded by Zm00032ab127530, Zm00032ab351130, Zm00032ab351140, Zm00032ab367430, Zm00032ab395980
4. (2E, 11Z,14Z)-icosa-2,11,14-trienoyl-CoA + NADPH + H+ => (11Z,14Z)-icosa-11,14-dienoyl-CoA + NADP+ (EC 1.3.1.93)
   enzyme: very-long-chain enoyl-CoA reductase, encoded by Zm00032ab351120
5. (11Z,14Z)-icosa-11,14-dienoyl-CoA + a glycerolipid => a [glycerolipid]-(11Z,14Z)-icosa-11,14-dienoate + coenzyme A (EC 2.3.1)
   no enzyme is linked to this step in the database
6. a [glycerolipid]-(11Z,14Z)-icosa-11,14-dienoate + dioxygen + 2 ferrocytochrome b5 + 2 H+ => a [glycerolipid]-di-homo-γ-linolenate + 2 H2O + 2 ferricytochrome b5 (EC 1.14.19.4)
   enzyme: acyl-lipid (11-3)-desaturase, encoded by Zm00032ab167260
7. a [glycerolipid]-di-homo-γ-linolenate + 2 ferrocytochrome b5 + dioxygen + 2 H+ => a [glycerolipid]-arachidonate + 2 ferricytochrome b5 + 2 H2O (EC 1.14.19.30)
   no enzyme is linked to this step in the database

Genes (60): Zm00032ab005250, Zm00032ab006640, Zm00032ab009410, Zm00032ab010830, Zm00032ab018950, Zm00032ab027260, Zm00032ab048160, Zm00032ab050170, Zm00032ab056460, Zm00032ab059230, Zm00032ab073720, Zm00032ab138200, Zm00032ab167820, Zm00032ab167830, Zm00032ab172680, Zm00032ab184640, Zm00032ab189170, Zm00032ab196480, Zm00032ab219830, Zm00032ab224500, Zm00032ab230430, Zm00032ab248910, Zm00032ab262270, Zm00032ab267600, Zm00032ab292320, Zm00032ab309070, Zm00032ab309410, Zm00032ab324570, Zm00032ab333630, Zm00032ab343600, Zm00032ab357400, Zm00032ab359540, Zm00032ab395960, Zm00032ab402250, Zm00032ab408940, Zm00032ab415770, Zm00032ab417060, Zm00032ab418870, Zm00032ab432420, Zm00032ab001250, Zm00032ab017510, Zm00032ab023470, Zm00032ab123220, Zm00032ab127470, Zm00032ab190160, Zm00032ab208120, Zm00032ab254470, Zm00032ab299290, Zm00032ab320950, Zm00032ab394500, Zm00032ab397340, Zm00032ab408550, Zm00032ab439760, Zm00032ab127530, Zm00032ab351130, Zm00032ab351140, Zm00032ab367430, Zm00032ab395980, Zm00032ab351120, Zm00032ab167260

Pathway name: arachidonate biosynthesis IV (8-detaturase, lower eukaryotes)

Identifier: PWY-7601
Pathway class: Arachidonate Biosynthesis
Evidence in the reference record: computational

Summary (from the reference record of this pathway):
Summary from MetaCyc:

General Background

Long-chain polyunsaturated fatty acids (PUFAs) are fatty acid that have 13 or more carbon atoms and contain more than one double bond in their backbone. Mammals require PUFAs, and most can convert certain PUFAs to other forms, but all mammals depend on certain PUFAs in their diet. Those are called essential fatty acids, and are classified as either ω3 or ω6 fatty acids, depending on the distance of the last double bond from the end of the molecule.

PUFAs are not commonly found in higher plants, which typically produce saturated and mono-unsaturated long chain fatty acids as common constituents of their lipids. They are produced by many algae, lower ukaryotes, mosses and ferns, where they are found in all major glycerol lipids and represent major constituents of membranes [PMID 16728405]. They are also produced by some marine bacteria that are adapted to cold temperatures and high pressure.

Arachidonate (arachidonic acid) is a polyunsaturated ω-6 fatty acid with a 20-carbon chain and four cis-double bonds. It is produced de novo at high levels by mosses, by some lower eukaryotes (e.g. Euglena), and by some marine bacteria adapted to low temperatures and high pressures.

About this Pathway

The most common arachidonate synthesis pathway is the 6-desaturase/Δ6-elongase pathway, in which linoleate is first desaturated by a 6-desaturase to yield γ-linolenate, followed by a Δ6-elongation to produce di-homo-γ-linolenate and a second desaturation by a 5-desaturase to form arachidonate (see for example arachidonate biosynthesis I (6-desaturase, lower eukaryotes)). However, some of the organisms that produce arachidonate lack a 6-desaturase and utilize an alternative pathway that includes a Δ9 elongase and an 8-desaturase, as described in this pathway [PMID 10328826].

The Δ8 pathway has been described in the ciliated protozoan Tetrahymena pyriformis [PMID 5961271], in the soil amoebae Acanthamoeba sp. [PMID 4309952], in euglenoid species [PMID 14216427] and in the microalga Rebecca salina [PMID 17291553]. Interestingly, it has also been described in rat and human testis ([PMID 588579, 459715], but not in healthy breast tissue or brain.

See also icosapentaenoate biosynthesis V (8-desaturase, lower eukaryotes).
